MapMan bin: Cell wall organisation > cellulose > cellulose synthase complex (CSC)
Species: Beta vulgaris
Database: MapMan bin assignment (PLAZA 5.0)
Identifier: 21.1.1
Parent bin: Cell wall organisation > cellulose
Child terms with annotated genes: Cell wall organisation > cellulose > cellulose synthase complex (CSC) > CSC components (11); Cell wall organisation > cellulose > cellulose synthase complex (CSC) > CSC assembly (1); Cell wall organisation > cellulose > cellulose synthase complex (CSC) > CSC trafficking (2); Cell wall organisation > cellulose > cellulose synthase complex (CSC) > microtubule-dependent CSC insertion (8); Cell wall organisation > cellulose > cellulose synthase complex (CSC) > secondary cell wall CSC (3)

Cell wall organisation > cellulose > cellulose synthase complex (CSC) > CSC components (11):
EL10Ac1g01579, EL10Ac2g02611, EL10Ac2g04332, EL10Ac3g07072, EL10Ac4g10044, EL10Ac5g10846, EL10Ac6g13934, EL10Ac7g17666, EL10Ac8g18926, EL10Ac8g20572, EL10Ac9g22504

Cell wall organisation > cellulose > cellulose synthase complex (CSC) > CSC assembly (1):
EL10Ac3g07088

Cell wall organisation > cellulose > cellulose synthase complex (CSC) > CSC trafficking (2):
EL10Ac2g02767, EL10Ac8g19306

Cell wall organisation > cellulose > cellulose synthase complex (CSC) > microtubule-dependent CSC insertion (8):
EL10As7g23745, EL10Ac4g08577, EL10Ac6g15733, EL10Ac1g01042, EL10Ac6g15064, EL10Ac5g12962, EL10As7g23764, EL10Ac5g10753

Cell wall organisation > cellulose > cellulose synthase complex (CSC) > secondary cell wall CSC (3):
EL10Ac1g01083, EL10Ac6g15278, EL10Ac7g17632
